Pathway: Glutathione metabolism - Microbulbifer sp. THAF38
KEGG pathway mict00480
Organism: Microbulbifer sp. THAF38 (Prokaryotes > Bacteria > other Gammaproteobacteria > Microbulbifer)
Derived from the reference map by orthology, which does not show that the pathway is active here.
Class: Metabolism > Metabolism of other amino acids

Glutathione biosynthesis, glutamate => glutathione (module M00118, complete in this genome):
1) L-Glutamate => gamma-L-Glutamyl-L-cysteine. ATP + L-Glutamate + L-Cysteine <=> ADP + Orthophosphate + gamma-L-Glutamyl-L-cysteine (R00894, EC 6.3.2.2). Catalysed by glutamate---cysteine ligase: gshA (FIU95_20485).
2) gamma-L-Glutamyl-L-cysteine => Glutathione. ATP + gamma-L-Glutamyl-L-cysteine + Glycine <=> ADP + Orthophosphate + Glutathione (R00497, EC 6.3.2.3). Catalysed by glutathione synthase: gshB (FIU95_01015).

Further reactions:
- 5-Oxoproline => L-Glutamate. ATP + 5-Oxoproline + 2 H2O <=> ADP + Orthophosphate + L-Glutamate (R00251, EC 3.5.2.9). Catalysed by 5-oxoprolinase (ATP-hydrolysing) subunit A: FIU95_02540; 5-oxoprolinase (ATP-hydrolysing) subunit C: kipA (FIU95_02530).
- NADPH + Glutathione disulfide => NADP+ + Glutathione. 2 Glutathione + NADP+ <=> Glutathione disulfide + NADPH + H+ (R00115, EC 1.8.1.7). Catalysed by glutathione reductase (NADPH): garB (FIU95_13095).
- Glutathione => Glutathione disulfide. Hydrogen peroxide + 2 Glutathione <=> Glutathione disulfide + 2 H2O (R00274, EC 1.11.1.9). Catalysed by glutathione peroxidase: gpx1 (FIU95_03175).
- Glutathione => Cys-Gly + L-Glutamate. Glutathione + H2O <=> Cys-Gly + L-Glutamate (R00494, EC 3.4.19.13). Catalysed by gamma-glutamyltranspeptidase / glutathione hydrolase: ggt (FIU95_20585).
- Cys-Gly => Glycine + L-Cysteine. Cys-Gly + H2O <=> L-Cysteine + Glycine (R00899, EC 3.4.11.1, 3.4.11.2, 3.4.11.23, 3.4.13.-). Catalysed by leucyl aminopeptidase: pepA (FIU95_05085); aminopeptidase N: pepN2 (FIU95_14825), pepN3 (FIU95_19315); dipeptidase D: pepD (FIU95_06980); PepB aminopeptidase: pepB (FIU95_01815).
- Glutathione + L-Amino acid => (5-L-Glutamyl)-L-amino acid + Cys-Gly. Glutathione + L-Amino acid <=> Cys-Gly + (5-L-Glutamyl)-L-amino acid (R01262, EC 2.3.2.2). Catalysed by gamma-glutamyltranspeptidase / glutathione hydrolase: ggt.
- RX + Glutathione => R-S-Glutathione. RX + Glutathione <=> Halide + R-S-Glutathione (R03522, EC 2.5.1.18). Catalysed by glutathione S-transferase: yfcG (FIU95_07000), FIU95_13355, dcmA (FIU95_14980), gstB (FIU95_20875), gst (FIU95_20980).
- R-S-Glutathione => R-S-Cysteinylglycine + L-Glutamate. R-S-Glutathione + H2O <=> R-S-Cysteinylglycine + L-Glutamate (R03916, EC 2.3.2.2). Catalysed by gamma-glutamyltranspeptidase / glutathione hydrolase: ggt.
- R-S-Cysteinylglycine => S-Substituted L-cysteine + Glycine. R-S-Cysteinylglycine + H2O <=> S-Substituted L-cysteine + Glycine (R04951, EC 3.4.11.1, 3.4.11.2, 3.4.11.23, 3.4.13.-). Catalysed by leucyl aminopeptidase: pepA; aminopeptidase N: pepN2, pepN3; dipeptidase D: pepD; PepB aminopeptidase: pepB.
- NADP+ => NADPH. Isocitrate + NADP+ <=> 2-Oxoglutarate + CO2 + NADPH + H+ (R00267, EC 1.1.1.42). Catalysed by isocitrate dehydrogenase: icd (FIU95_09290).
- NADP+ => NADPH. 6-Phospho-D-gluconate + NADP+ <=> D-Ribulose 5-phosphate + CO2 + NADPH + H+ (R01528, EC 1.1.1.44). Catalysed by 6-phosphogluconate dehydrogenase: gndA (FIU95_06910).
- NADP+ => NADPH. beta-D-Glucose 6-phosphate + NADP+ <=> D-Glucono-1,5-lactone 6-phosphate + NADPH + H+ (R02736, EC 1.1.1.363, 1.1.1.49). Catalysed by glucose-6-phosphate 1-dehydrogenase: zwf (FIU95_16170).

Modules complete in this genome:
- Glutathione biosynthesis, glutamate => glutathione (M00118)
